L-arginine degradation I (arginase pathway)

Organism: Theobroma cacao
Source: CocoaCyc enzyme list, placed on PMN pathways by enzyme name (computationally predicted pathway/genome database)

Reaction steps:
1. H2O + L-arginine => urea + L-ornithine (EC 3.5.3.1; ARGINASE-RXN)
   enzyme: arginase, encoded by Thecc.08G173700, Thecc.08G173500
2. L-ornithine + 2-oxoglutarate => L-glutamate + L-glutamate 5-semialdehyde (EC 2.6.1.13; ORNITHINE-GLU-AMINOTRANSFERASE-RXN)
   enzyme: ornithine aminotransferase, encoded by Thecc.06G147800
3. L-glutamate 5-semialdehyde + H2O + NAD+ => L-glutamate + NADH + 2 H+ (EC 1.2.1.88; RXN-14116)
   enzyme: 1-pyrroline-5-carboxylate dehydrogenase, encoded by Thecc.10G034600, Thecc.03G080800, Thecc.05G032200

Genes (6): Thecc.08G173700, Thecc.08G173500, Thecc.06G147800, Thecc.10G034600, Thecc.03G080800, Thecc.05G032200

Identifier: ARGASEDEG-PWY
Synonyms: L-arginase degradative pathway; L-glutamate biosynthesis
Pathway class: L-arginine Degradation; L-glutamate Biosynthesis
Evidence in the reference record: computational

Summary (from the reference record of this pathway):
General Background Arginase-mediated L-arginine degradation is widely distributed in the biosphere, and is found in all primary kingdoms [PMID 8759304]. The first step in this process, catalyzed by the enzyme arginase, is the hydrolysis of L-arginine to form L-ornithine and urea. There are many variations of the arginase pathway, since the fate of the products of the arginase reaction may be different in different organisms. Variants of arginase-based L-arginine-degradation pathways include arginine degradation I (arginase pathway), arginine degradation VI (arginase 2 pathway), and arginine degradation VII (arginase 3 pathway). About This Pathway This variant is the "classical" arginase pathway, having the widest distribution. The pathway is found in mammals as well as many bacteria. In this pathway L-arginine is converted into L-glutamate in a series of three steps; following the initial step, catalyzed by arginase, L-ornithine is converted to L-glutamate γ-semialdehyde by ornithine aminotransferase (OAT). L-glutamate γ-semialdehyde undergoes a spontaneous conversion to (S)-1-pyrroline-5-carboxylate, which is then converted in the third step, catalyzed by Δ-1-pyrroline-5-carboxylate dehydrogenase, to L-glutamate. In a subsequent step glutamate dehydrogenase (GDH) removes the amino group from L-glutamate, generating 2-oxoglutarate, which is fed to the TCA cycle (see glutamate degradation I). Such conversion into L-glutamate is a common route for the degradation of amino acids, including L-glutamine, L-histidine, and L-proline (see the pathways glutamine degradation I, histidine degradation I and proline degradation). In mammals, the enzymes catalyzing the reactions of this pathway are present in the mitochondrial matrix. There are two isoforms of mammalian arginases - a mitochondrial form, including the humane arginase type 2, and a cytosolic form, which includes the human arginase type 1. The cytosolic arginases, however, are believed to be involved mostly in the urea cycle (see urea cycle) [PMID 6408859], although this notion has been questioned [PMID 15050972]. Human arginases were found in many tissues, including kidney and prostate, brain, skeletal muscle, placenta, lung, mammary gland, macrophage, uterus, testis, and gut [PMID 9256072, 15050972]. In prokaryotes, this pathway is used for the catabolism of L-arginine as either a carbon or a nitrogen source. Arginases have been detected in and characterized from several species, including bacilii [PMID 2029528, 7540694], agrobacteria [PMID 3758074, 3957872], cyanobacteria [PMID 100070, 10648527], Proteus spp. [PMID 4579440], Thermus aquaticus [PMID 64178], and mycobacteria [PMID 13192096]. However, in most of these cases the fate of L-ornithine is not known [PMID 3534538]. In some cases L-arginine can can be utilized by the organism as both carbon and nitrogen source, while in others it is used only as a nitrogen source. In addition, some organisms possess the enzyme urease, which converts the urea formed by arginase into carbon monoxide and ammonia, a favorite nitrogen source. In some strains, such as Bacillus licheniformis, the pathway is subject to strong catabolite repression during growth on glucose [PMID 5674049]. In some strains, the pathway is also subject to nitrogen catabolite repression. Such regulation is species specific and is not universal [PMID 6124533]. Although this pathway was not originally believed to act in plants, later studies provided evidence for its existence [PMID 18419821, 18621980]. For example, in Pinus sylvestris (Scots pine), this pathway appears to be required to provide the glutamate that is needed for glutamine biosynthesis during the early stages of seed germination [PMID 18621980]. However, further work will be required to determine if this is the only pathway that operates in plants, or whether additional pathways such as arginine degradation VI (arginase 2 pathway) can also contribute to arginine degradation [PMID 18419821, 9576796].
